Streptomycin biosynthesis in Taeniopygia guttata
Subsystem of Path2Models BMID000000140511, a genome-scale metabolic model of Taeniopygia guttata. It holds 3 reactions and 7 genes.
The model assigns no subsystems; reactions are grouped by the KEGG pathway of their KEGG reaction, so a group may be only a fragment of its pathway. Arrows are two-way because the pipeline did not curate directions.

- H(+) + beta-D-glucose 6-phosphate(2-) + ADP <-> ATP + D-glucopyranose in the intracellular. ATP:D-glucose 6-phosphotransferase (EC 2.7.1.1, 2.7.1.2), encoded by HK3 or LOC100226456 or LOC100226456 or GCK.
- H2O + 1D-myo-inositol 3-phosphate(2-) <-> myo-inositol + phosphate in the intracellular. 1D-myo-Inositol 3-phosphate phosphohydrolase (EC 3.1.3.25), encoded by BPNT2 or IMPA1 or IMPA2.
- H2O + dTDP-4-dehydro-6-deoxy-alpha-D-glucose <-> dTDP-alpha-D-glucose in the intracellular. dTDPglucose 4,6-hydro-lyase (EC 4.2.1.46), encoded by TGDS.

Genes: HK3, LOC100226456, GCK, BPNT2, IMPA1, IMPA2, TGDS